Organism: Selenihalanaerobacter shriftii. Proteins placed by automatic annotation (unreviewed entries).

Sub-pathway: isopentenyl diphosphate from 1-deoxy-D-xylulose 5-phosphate
Step 1 of 6: 1-deoxy-D-xylulose-5-phosphate reductoisomerase (EC 1.1.1.267). Genes: dxr (SAMN02745118_01454, A0A1T4MDP0)
  2-C-methyl-D-erythritol 4-phosphate + NADP(+) = 1-deoxy-D-xylulose 5-phosphate + NADPH + H(+) [RHEA:13717]
Step 2 of 6: 2-C-methyl-D-erythritol 4-phosphate cytidylyltransferase (EC 2.7.7.60). Genes: ispD (SAMN02745118_02516, A0A1T4QE27)
  2-C-methyl-D-erythritol 4-phosphate + CTP + H(+) = 4-CDP-2-C-methyl-D-erythritol + diphosphate [RHEA:13429]
Step 3 of 6: 4-(cytidine 5'-diphospho)-2-C-methyl-D-erythritol kinase (EC 2.7.1.148). Genes: ispE (SAMN02745118_01705, A0A1T4N5J4)
  4-CDP-2-C-methyl-D-erythritol + ATP = 4-CDP-2-C-methyl-D-erythritol 2-phosphate + ADP + H(+) [RHEA:18437]
Step 4 of 6: 2-C-methyl-D-erythritol 2,4-cyclodiphosphate synthase (EC 4.6.1.12). Genes: ispF (SAMN02745118_02517, A0A1T4QD11)
  4-CDP-2-C-methyl-D-erythritol 2-phosphate = 2-C-methyl-D-erythritol 2,4-cyclic diphosphate + CMP [RHEA:23864]
Step 5 of 6: (E)-4-hydroxy-3-methylbut-2-enyl-diphosphate synthase (flavodoxin) (EC 1.17.7.3). Genes: ispG (SAMN02745118_01458, A0A1T4MDP5)
  (2E)-4-hydroxy-3-methylbut-2-enyl diphosphate + oxidized [flavodoxin] + H2O + 2 H(+) = 2-C-methyl-D-erythritol 2,4-cyclic diphosphate + reduced [flavodoxin] [RHEA:43604]
Step 6 of 6: 4-hydroxy-3-methylbut-2-enyl diphosphate reductase (EC 1.17.7.4). Genes: ispH (SAMN02745118_01153, A0A1T4LI71)
  dimethylallyl diphosphate + 2 oxidized [2Fe-2S]-[ferredoxin] + H2O = (2E)-4-hydroxy-3-methylbut-2-enyl diphosphate + 2 reduced [2Fe-2S]-[ferredoxin] + 2 H(+) [RHEA:24825]
  isopentenyl diphosphate + 2 oxidized [2Fe-2S]-[ferredoxin] + H2O = (2E)-4-hydroxy-3-methylbut-2-enyl diphosphate + 2 reduced [2Fe-2S]-[ferredoxin] + 2 H(+) [RHEA:24488]

Pathway: isopentenyl diphosphate biosynthesis via DXP pathway (isoprenoid biosynthesis) in Selenihalanaerobacter shriftii.
